# Homologous recombination - Papio anubis (olive baboon)
KEGG pathway panu03440
Organism: Papio anubis (olive baboon) (Eukaryotes > Animals > Mammals > Primates)
Derived from the reference map by orthology, which does not show that the pathway is active here.
Class: Genetic Information Processing > Replication and repair

Interactions and regulation (reference wiring, genes placed by orthology):
  ATM phosphorylates BRCA1.
  BRCA1 binds BRIP1, BARD1, RBBP8, PALB2 and ABRAXAS1.
  BRCA1 is linked to BRCA2 and SEM1 (relation type not given).
  RBBP8 binds MRE11.
  BRIP1 binds TOPBP1.
  BRCA2 binds SEM1.
  PALB2 binds BRCA2.
  RAD50 binds MRE11 and RBBP8.
  RAD50 is linked to NBN (relation type not given).
  BABAM1 binds BABAM2, BRCC3 and ABRAXAS1.
  BABAM1 is linked to UIMC1 (relation type not given).
  SYCP3 inhibits BRCA2.

Genes:
  101023568: polyribonucleotide nucleotidyltransferase 1, mitochondrial isoform X1 [K00962; EC 2.7.7.8]
  PNPT1 (116270278): polyribonucleotide nucleotidyltransferase 1, mitochondrial [K00962; EC 2.7.7.8]
  116272770: polyribonucleotide nucleotidyltransferase 1, mitochondrial [K00962; EC 2.7.7.8]
  CDK1 (101025881): cyclin-dependent kinase 1 [K02087; EC 2.7.11.22, 2.7.11.23]
  CDK2 (101025892): cyclin-dependent kinase 2 isoform X2 [K02206; EC 2.7.11.22]
  MCM5 (101000184): DNA replication licensing factor MCM5 isoform X1 [K02209; EC 5.6.2.3]
  MCM7 (101001377): DNA replication licensing factor MCM7 isoform X1 [K02210; EC 5.6.2.3]
  MCM4 (101000051): DNA replication licensing factor MCM4 isoform X2 [K02212; EC 5.6.2.3]
  CHEK1 (101019580): LOW QUALITY PROTEIN: serine/threonine-protein kinase Chk1 [K02216; EC 2.7.11.1]
  100997559: DNA polymerase delta catalytic subunit isoform X2 [K02327; EC 2.7.7.7]
  POLD2 (101012085): DNA polymerase delta subunit 2 isoform X1 [K02328]
  MCM2 (101002859): DNA replication licensing factor MCM2 [K02540; EC 5.6.2.3]
  MCM3 (100998595): DNA replication licensing factor MCM3 isoform X1 [K02541; EC 5.6.2.3]
  MCM6 (101022033): DNA replication licensing factor MCM6 [K02542; EC 5.6.2.3]
  RAD1 (101024315): cell cycle checkpoint protein RAD1 [K02830; EC 3.1.11.2]
  SSBP1 (101026290): single-stranded DNA-binding protein, mitochondrial isoform X3 [K03111]
  TOP3B (101013118): DNA topoisomerase 3-beta-1 isoform X1 [K03165; EC 5.6.2.1]
  TOP3A (101025704): DNA topoisomerase 3-alpha isoform X1 [K03165; EC 5.6.2.1]
  POLD3 (101023456): DNA polymerase delta subunit 3 isoform X1 [K03504]
  POLD4 (101019925): DNA polymerase delta subunit 4 isoform X1 [K03505]
  TP53 (101006608): cellular tumor antigen p53 [K04451]
  RAD51 (101017256): DNA repair protein RAD51 homolog 1 [K04482]
  ATM (101021695): serine-protein kinase ATM isoform X1 [K04728; EC 2.7.11.1]
  ATR (101017442): serine/threonine-protein kinase ATR isoform X1 [K06640; EC 2.7.11.1]
  CHEK2 (101015280): serine/threonine-protein kinase Chk2 [K06641; EC 2.7.11.1]
  RAD17 (101010466): cell cycle checkpoint protein RAD17 isoform X1 [K06662]
  RPA1 (101017924): replication protein A 70 kDa DNA-binding subunit isoform X1 [K07466]
  MLH1 (101013658): DNA mismatch repair protein Mlh1 isoform X3 [K08734]
  MSH6 (101006470): DNA mismatch repair protein Msh6 isoform X2 [K08737]
  BRCA2 (101020669): breast cancer type 2 susceptibility protein isoform X1 [K08775]
  MUS81 (101009026): crossover junction endonuclease MUS81 isoform X2 [K08991; EC 3.1.22.-]
  SLX4 (101003271): structure-specific endonuclease subunit SLX4 isoform X1 [K10484]
  101000633: ubiquitin-conjugating enzyme E2 N-like [K10580; EC 2.3.2.23]
  101013449: ubiquitin-conjugating enzyme E2 N-like [K10580; EC 2.3.2.23]
  101022098: ubiquitin-conjugating enzyme E2 N-like [K10580; EC 2.3.2.23]
  UBE2N (101025419): ubiquitin-conjugating enzyme E2 N [K10580; EC 2.3.2.23]
  103880518: ubiquitin-conjugating enzyme E2 N-like [K10580; EC 2.3.2.23]
  103884777: ubiquitin-conjugating enzyme E2 N-like [K10580; EC 2.3.2.23]
  HERC2 (101024443): E3 ubiquitin-protein ligase HERC2 isoform X1 [K10595; EC 2.3.2.26]
  BRCA1 (101022062): breast cancer type 1 susceptibility protein [K10605; EC 2.3.2.27]
  RAD18 (101009263): E3 ubiquitin-protein ligase RAD18 isoform X2 [K10627; EC 2.3.2.27]
  RNF8 (101007524): E3 ubiquitin-protein ligase RNF8 isoform X2 [K10667; EC 2.3.2.27]
  BARD1 (101002976): BRCA1-associated RING domain protein 1 isoform X1 [K10683]
  UBE2V2 (101000405): ubiquitin-conjugating enzyme E2 variant 2 isoform X2 [K10704]
  UBE2V1 (101010755): ubiquitin-conjugating enzyme E2 variant 1 isoform X1 [K10704]
  103876449: ubiquitin-conjugating enzyme E2 variant 1 [K10704]
  TOPBP1 (101000224): DNA topoisomerase 2-binding protein 1 isoform X2 [K10728]
  RECQL4 (101026824): ATP-dependent DNA helicase Q4 [K10730; EC 5.6.2.4]
  RPA2 (101004377): replication protein A 32 kDa subunit isoform X1 [K10739]
  RPA3 (101019820): replication protein A 14 kDa subunit [K10740]
  RPA4 (101021390): replication protein A 30 kDa subunit [K10741]
  DNA2 (101000988): DNA replication ATP-dependent helicase/nuclease DNA2 isoform X4 [K10742; EC 5.6.2.3, 3.1.-.-]
  EXO1 (100999751): exonuclease 1 [K10746; EC 3.1.-.-]
  LIG1 (101003042): LOW QUALITY PROTEIN: DNA ligase 1 [K10747; EC 6.5.1.1, 6.5.1.6, 6.5.1.7]
  MRE11 (101007622): double-strand break repair protein MRE11 isoform X3 [K10865]
  RAD50 (100137539): DNA repair protein RAD50 [K10866; EC 3.6.-.-]
  NBN (100526779): nibrin isoform X2 [K10867]
  RAD51B (101001187): DNA repair protein RAD51 homolog 2 isoform X5 [K10869]
  RAD51C (101017335): DNA repair protein RAD51 homolog 3 isoform X3 [K10870]
  RAD51D (101011978): DNA repair protein RAD51 homolog 4 isoform X2 [K10871]
  RAD52 (101016954): DNA repair protein RAD52 homolog isoform X3 [K10873]
  RAD54L (101005191): DNA repair and recombination protein RAD54-like isoform X1 [K10875; EC 5.6.2.-]
  RAD54B (101021996): DNA repair and recombination protein RAD54B isoform X1 [K10877; EC 5.6.2.-]
  XRCC2 (101010935): DNA repair protein XRCC2 [K10879]
  XRCC3 (101022574): DNA repair protein XRCC3 isoform X1 [K10880]
  SEM1 (101027004): 26S proteasome complex subunit SEM1 [K10881]
  EME1 (101007759): crossover junction endonuclease EME1 isoform X1 [K10882; EC 3.1.22.-]
  FANCM (101020933): Fanconi anemia group M protein isoform X1 [K10896]
  PALB2 (101007550): partner and localizer of BRCA2 isoform X1 [K10897]
  WRN (101014667): Werner syndrome ATP-dependent helicase isoform X1 [K10900; EC 5.6.2.4]
  BLM (101008865): Bloom syndrome protein isoform X1 [K10901; EC 5.6.2.4]
  RECQL5 (101005580): ATP-dependent DNA helicase Q5 isoform X1 [K10902; EC 5.6.2.4]
  ATRIP (101011610): ATR-interacting protein isoform X1 [K10905]
  RMI1 (101008704): recQ-mediated genome instability protein 1 [K10990]
  RAD9A (101013999): cell cycle checkpoint control protein RAD9A isoform X2 [K10994; EC 3.1.11.2]
  RTEL1 (101006334): regulator of telomere elongation helicase 1 isoform X1 [K11136; EC 5.6.2.3]
  100998964: core histone macro-H2A.1 isoform X1 [K11251]
  101001711: histone H2AX [K11251]
  101003234: histone H2A.V isoform X2 [K11251]
  101003762: histone H2A type 2-A [K11251]
  101004146: histone H2A type 2-A [K11251]
  101009919: histone H2A type 2-B [K11251]
  101011060: histone H2A type 1 [K11251]
  101012342: histone H2A type 1-H [K11251]
  101014797: histone H2A.J [K11251]
  101015332: histone H2A type 1-B/E [K11251]
  101017105: histone H2A type 1 [K11251]
  101017461: histone H2A type 1-J [K11251]
  101018547: histone H2A type 1-C [K11251]
  101018889: histone H2A type 1-H-like [K11251]
  101019598: histone H2A type 1 [K11251]
  101019886: core histone macro-H2A.2 [K11251]
  101020627: histone H2A type 3 [K11251]
  101021003: histone H2A type 1 [K11251]
  101021227: histone H2A type 1-D [K11251]
  101021735: histone H2A.Z [K11251]
  101022644: LOW QUALITY PROTEIN: histone H2A type 1-H [K11251]
  103875614: histone H2A type 2-C [K11251]
  103883540: histone H2A type 1-A [K11251]
  103883547: uncharacterized protein LOC103883547 [K11251]
  PDS5A (101007536): sister chromatid cohesion protein PDS5 homolog A isoform X1 [K11267]
  PDS5B (101023132): sister chromatid cohesion protein PDS5 homolog B isoform X1 [K11267]
  H1-1 (101013312): histone H1.1 [K11275]
  H1-2 (101016398): histone H1.2 [K11275]
  H1-6 (101018173): histone H1t [K11275]
  H1-5 (101019252): histone H1.5 [K11275]
  H1-4 (101020182): histone H1.4 [K11275]
  101020479: histone H1x [K11275]
  101022949: histone H1.0 [K11275]
  H1-3 (101023356): histone H1.3 [K11275]
  BRCC3 (101005739): lys-63-specific deubiquitinase BRCC36 isoform X4 [K11864; EC 3.4.19.-]
  BABAM2 (101010417): BRISC and BRCA1-A complex member 2 isoform X7 [K12173]
  SLX1A (101010963): structure-specific endonuclease subunit SLX1 [K15078; EC 3.6.1.-]
  PIF1 (101026325): ATP-dependent DNA helicase PIF1 [K15255; EC 5.6.2.3]
  GEN1 (101013014): flap endonuclease GEN homolog 1 [K15338; EC 3.1.-.-]
  BRIP1 (100998699): Fanconi anemia group J protein isoform X1 [K15362; EC 5.6.2.3]
  RMI2 (101008511): recQ-mediated genome instability protein 2 [K15365]
  PIAS4 (101001162): E3 SUMO-protein ligase PIAS4 isoform X2 [K16065; EC 2.3.2.27]
  SYCP3 (101007240): synaptonemal complex protein 3 [K19528]
  RBBP8 (100526778): DNA endonuclease RBBP8 isoform X1 [K20773; EC 3.1.-.-]
  ABRAXAS1 (101006623): BRCA1-A complex subunit Abraxas 1 isoform X1 [K20774]
  UIMC1 (101023167): BRCA1-A complex subunit RAP80 isoform X1 [K20775]
  BABAM1 (101026896): BRISC and BRCA1-A complex member 1 isoform X1 [K20776]
  RNF168 (101025578): E3 ubiquitin-protein ligase RNF168 [K20779; EC 2.3.2.31]
  MDC1 (100997783): mediator of DNA damage checkpoint protein 1 isoform X3 [K20780]
  TP53BP1 (100137429): TP53-binding protein 1 [K20915]
  NSMCE2 (101025761): E3 SUMO-protein ligase NSE2 [K22756; EC 2.3.2.-]
  FIGNL1 (101014599): fidgetin-like protein 1 [K22766; EC 5.6.2.-]
  SMC5 (101002079): structural maintenance of chromosomes protein 5 isoform X1 [K22803]
  SMC6 (101012651): structural maintenance of chromosomes protein 6 isoform X1 [K22804]
  SPIDR (100998415): DNA repair-scaffolding protein isoform X9 [K22806]
  NSMCE1 (101021491): non-structural maintenance of chromosomes element 1 homolog isoform X2 [K22817; EC 2.3.2.27]
  NSMCE3 (100998282): non-structural maintenance of chromosomes element 3 homolog [K22823]
  NSMCE4A (101005405): non-structural maintenance of chromosomes element 4 homolog A isoform X1 [K22825]
  ZSWIM7 (101001610): zinc finger SWIM domain-containing protein 7 isoform X2 [K25770]
  SWSAP1 (101009852): ATPase SWSAP1 [K25771]
  SLF1 (101004083): SMC5-SMC6 complex localization factor protein 1 isoform X1 [K26126]
  SLF2 (101004476): SMC5-SMC6 complex localization factor protein 2 isoform X2 [K26127]
